EMBL GEMs Ruegeria atlantica CECT 4292: Reactions with no subsystem
Organism: Ruegeria atlantica CECT 4292
22 reactions and 15 genes.

- NAD+ + 1-Propanol ⇌ H+ + NADH + Propanal in the cytosol. Alcohol dehydrogenase (propanol) (EC 1.1.1.202), encoded by RUA4292_RS00720 [WP_058275866_1].
- Arsenate + Reduced thioredoxin → Arsenite + H2O + Oxidized thioredoxin in the cytosol. Arsenate reductase (thioredoxin) (EC 1.20.4.4), encoded by RUA4292_RS21035 [WP_058275393_1].
- (S)-3-Hydroxydodecanoyl-CoA ⇌ H2O + Trans Dodec 2 enoyl CoA in the cytosol. 3 hydroxyacyl CoA dehydratase  3 hydroxydodecanoyl CoA, encoded by RUA4292_RS23115 [WP_058279740_1].
- Glutaredoxin (oxidized) + 2 Reduced glutathione → Glutaredoxin (reduced) + Oxidized glutathione in the cytosol. Glutaredoxin reductase (EC 1.8.4.2), encoded by grxC [WP_082636999_1].
- 2 Reduced glutathione + S-Sulfo-L-cysteine ⇌ L-Cysteine + Oxidized glutathione + H+ + Sulfite in the cytosol. SCYSSL, no gene assigned.
- L-Cysteine + O-Succinyl-L-homoserine → H+ + Succinate + L Cystathionine in the cytosol. O succinylhomoserine lyase  L cysteine, no gene assigned.
- H2O + L Cystathionine → 2-Oxobutanoate + L-Cysteine + Ammonium in the cytosol. Cystathionine g lyase, encoded by RUA4292_RS22890 [WP_058279705_1].
- 0.000215957 10-Formyltetrahydrofolate + 0.497466 L-Alanine + 0.000215957 S-Adenosyl-L-methionine + 0.286451 L-Arginine + 0.233442 L-Asparagine + 0.233442 L-Aspartate + 52.4155 ATP + 0.00504062 Calcium + 0.00504062 Chloride + 0.000557809 CoA + 9.68419e-05 Co2+ + 0.129292 CTP + 0.000686609 Cu2+ + 0.0886878 L-Cysteine + 0.0253397 DATP + 0.0261638 DCTP + 0.0261638 DGTP + 0.0253397 DTTP + 0.000215957 FAD + 0.00650293 Fe2+ + 0.00756142 Fe3+ + 0.254849 L-Glutamine + 0.254849 L-Glutamate + 0.59329 Glycine + 0.208303 GTP + 47.0666 H2O + 0.0917461 L-Histidine + 0.281354 L-Isoleucine + 0.189029 Potassium + 0.436303 L-Leucine + 0.332324 L-Lysine + 0.148832 L-Methionine + 0.00840103 Magnesium + 0.000215957 5,10-Methylenetetrahydrofolate + 0.000669178 Mn2+ + 9.68419e-05 Menaquinol 8 + 0.00177318 NAD+ + 0.000432883 NADP+ + 0.179414 L-Phenylalanine + 0.214074 L-Proline + 0.000215957 Pyridoxal 5'-phosphate + 0.000215957 Riboflavin + 0.208977 L-Serine + 0.004201 Sulfate + 0.000215957 5,6,7,8-Tetrahydrofolate + 0.000215957 Thiamine diphosphate + 0.245675 L-Threonine + 0.0550478 L-Tryptophan + 0.133541 L-Tyrosine + 0.0968419 Undecaprenyl-diphospho-N-acetylmuramoyl-(N-acetylglucosamine)-L-ala-D-glu-meso-2,6-diaminopimeloyl-D-ala-D-ala + 0.139553 UTP + 0.409798 L-Valine + 0.000330231 Zinc → 52.2462 ADP + 52.2462 H+ + 52.242 Phosphate + 0.749462 Diphosphate in the cytosol. Biomass reaction, no gene assigned.
- H2O + L Cystathionine → L-Homocysteine + Ammonium + Pyruvate in the cytosol. Cystathionine b lyase, encoded by RUA4292_RS22890 [WP_058279705_1].
- L-Homocysteine + L-Serine → H2O + L Cystathionine in the cytosol. Cystathionine b synthase, no gene assigned.
- Oxidized glutathione + 2 H2O ⇌ 2 Reduced glutathione + Hydrogen peroxide in the extracellular space. Glutathione peroxidase, encoded by RUA4292_RS20900 [WP_058279377_1].
- Acetoacetyl-CoA + H+ + NADH ⇌ NAD+ + S 3 Hydroxybutyryl CoA in the cytosol. 3 hydroxyacyl CoA dehydrogenase  acetoacetyl CoA, encoded by RUA4292_RS18420 [WP_058273257_1].
- S 3 Hydroxybutyryl CoA ⇌ Crotonoyl-CoA + H2O in the cytosol. 3 hydroxyacyl CoA dehydratase  3 hydroxybutanoyl CoA, encoded by RUA4292_RS23115 [WP_058279740_1].
- 4-Hydroxy-2-oxopentanoate → Acetaldehyde + Pyruvate in the cytosol. HOPNTAL3 (EC 4.1.3.39), no gene assigned.
- 5-Formamido-1-(5-phospho-D-ribosyl)imidazole-4-carboxamide → H2O + IMP in the cytosol. IMP cyclohydrolase (EC 3.5.4.10), encoded by purH [WP_058277059_1].
- 3-Oxohexanoyl-CoA + CoA → Acetyl-CoA + Butanoyl-CoA in the cytosol. 3-ketoacyl-CoA thiolase (EC 2.3.1.9), encoded by RUA4292_RS23255 [WP_058279762_1].
- Acetoacetyl-CoA + Acetyl-CoA + H2O → CoA + H+ + Hydroxymethylglutaryl CoA in the cytosol. Hydroxymethylglutaryl CoA synthase (ir) (EC 2.3.3.10), no gene assigned.
- 3-Oxohexadecanoyl-CoA + CoA → Acetyl-CoA + Tetradecanoyl-CoA (n-C14:0CoA) in the cytosol. 3-ketoacyl-CoA thiolase (EC 2.3.1.9), no gene assigned.
- H+ + NADH + O2 → Hydrogen peroxide + NAD+ in the cytosol. NADH oxidase (EC 1.6.3.3), encoded by RUA4292_RS06440 [WP_058276848_1] and RUA4292_RS17340 [WP_058278733_1].
- 3-Phospho-D-glyceroyl phosphate + ADP ⇌ 3-Phospho-D-glycerate + ATP in the cytosol. Phosphoglycerate kinase, encoded by RUA4292_RS10330 [WP_058277517_1].
- 3-Phospho-D-glycerate ⇌ D-Glycerate 2-phosphate in the cytosol. Phosphoglycerate mutase (EC 5.4.2.12), encoded by gpmI [WP_058277147_1] or RUA4292_RS17450 [WP_058278752_1].
- D-Fructose → D-Glucose in the cytosol. Xylose isomerase (EC 5.3.1.5), encoded by xylA [WP_058276138_1].